EMBL GEMs Comamonas kerstersii 8943: Membrane Lipid Metabolism
Organism: Comamonas kerstersii 8943
54 reactions and 32 genes.
The model file names no subsystems; reactions are grouped by the subsystem or pathway that their identifiers have in BiGG, VMH, KEGG or MetaCyc, so a group may be only a fragment of its pathway.

1. Acyl-CoA dehydrogenase (butanoyl-CoA), EC 1.3.99.3
   Butanoyl-CoA + Flavin adenine dinucleotide oxidized <-> Crotonoyl-CoA + Flavin adenine dinucleotide reduced  (cytosol)
   Genes: B5M06_RS07645 or B5M06_RS03230 or B5M06_RS03080 or B5M06_RS03075 or B5M06_RS05520

2. 3-hydroxyacyl-CoA dehydratase (3-hydroxybutanoyl-CoA), EC 4.2.1.55
   (S)-3-Hydroxybutanoyl-CoA <-> Crotonoyl-CoA + H2O  (cytosol)
   Genes: B5M06_RS08615 or B5M06_RS03195 or B5M06_RS01325 or B5M06_RS11465 or B5M06_RS11690

3. Acyl-CoA dehydrogenase (hexanoyl-CoA), EC 1.3.99.3
   Flavin adenine dinucleotide oxidized + Hexanoyl-CoA (n-C6:0CoA) <-> Flavin adenine dinucleotide reduced + Trans-Hex-2-enoyl-CoA  (cytosol)
   Genes: B5M06_RS07645 or B5M06_RS03230 or B5M06_RS03080 or B5M06_RS03075 or B5M06_RS05520

4. 3-hydroxyacyl-CoA dehydratase (3-hydroxyhexanoyl-CoA), EC 4.2.1.74
   (S)-3-Hydroxyhexanoyl-CoA <-> H2O + Trans-Hex-2-enoyl-CoA  (cytosol)
   Genes: B5M06_RS08615 or B5M06_RS03195 or B5M06_RS01325 or B5M06_RS11690

5. Acyl-CoA dehydrogenase (octanoyl-CoA), EC 1.3.99.3
   Flavin adenine dinucleotide oxidized + Octanoyl-CoA (n-C8:0CoA) <-> Flavin adenine dinucleotide reduced + Trans-Oct-2-enoyl-CoA  (cytosol)
   Genes: B5M06_RS03230 or B5M06_RS03080 or B5M06_RS03075 or B5M06_RS05520

6. 3-hydroxyacyl-CoA dehydratase (3-hydroxyoctanoyl-CoA), EC 4.2.1.74
   (S)-3-Hydroxyoctanoyl-CoA <-> H2O + Trans-Oct-2-enoyl-CoA  (cytosol)
   Genes: B5M06_RS08615 or B5M06_RS03195 or B5M06_RS01325 or B5M06_RS11690

7. Acyl-CoA dehydrogenase (dodecanoyl-CoA), EC 1.3.99.3
   Dodecanoyl-CoA (n-C12:0CoA) + Flavin adenine dinucleotide oxidized -> Trans-Dodec-2-enoyl-CoA + Flavin adenine dinucleotide reduced  (cytosol)
   Genes: B5M06_RS03230 or B5M06_RS03080 or B5M06_RS03075 or B5M06_RS05520

8. 3-hydroxyacyl-CoA dehydratase (3-hydroxydodecanoyl-CoA), EC 4.2.1.74
   (S)-3-Hydroxydodecanoyl-CoA <-> Trans-Dodec-2-enoyl-CoA + H2O  (cytosol)
   Genes: B5M06_RS08615 or B5M06_RS03195 or B5M06_RS01325 or B5M06_RS11690

9. Acyl-CoA dehydrogenase (tetradecanoyl-CoA), EC 1.3.99.3
   Flavin adenine dinucleotide oxidized + Tetradecanoyl-CoA (n-C14:0CoA) <-> Flavin adenine dinucleotide reduced + Trans-Tetradec-2-enoyl-CoA  (cytosol)
   Genes: B5M06_RS03230 or B5M06_RS03080 or B5M06_RS03075 or B5M06_RS05520

10. 3-cis-2-trans-enoyl-CoA isomerase, EC 5.3.3.8
   Tetradecenoyl-CoA (n-C14:1CoA) <-> Trans-Tetradec-2-enoyl-CoA  (cytosol)
   Genes: B5M06_RS06600 or B5M06_RS03195 or B5M06_RS01325 or B5M06_RS11690

11. 3-hydroxyacyl-CoA dehydratase (3-hydroxytetradecanoyl-CoA), EC 4.2.1.74
   (S)-3-Hydroxytetradecanoyl-CoA <-> H2O + Trans-Tetradec-2-enoyl-CoA  (cytosol)
   Genes: B5M06_RS08615 or B5M06_RS03195 or B5M06_RS01325 or B5M06_RS11690

12. Acyl-CoA dehydrogenase (octadecanoyl-CoA)
   Flavin adenine dinucleotide oxidized + Stearoyl-CoA (n-C18:0CoA) <-> Flavin adenine dinucleotide reduced + Trans-Octadec-2-enoyl-CoA  (cytosol)
   Genes: B5M06_RS03230 or B5M06_RS03080 or B5M06_RS03075 or B5M06_RS05520

13. 3-cis-2-trans-enoyl-CoA isomerase, EC 5.3.3.8
   Octadecenoyl-CoA (n-C18:1CoA) <-> Trans-Octadec-2-enoyl-CoA  (cytosol)
   Genes: B5M06_RS06600 or B5M06_RS03195 or B5M06_RS01325 or B5M06_RS11690

14. 3-hydroxyacyl-CoA dehydratase (3-hydroxyoctadecanoyl-CoA), EC 4.2.1.134
   (S)-3-Hydroxyoctadecanoyl-CoA <-> H2O + Trans-Octadec-2-enoyl-CoA  (cytosol)
   Genes: B5M06_RS03195 or B5M06_RS01325 or B5M06_RS11690

15. 3-cis-2-trans-enoyl-CoA isomerase, EC 5.3.3.8
   Hexadecenoyl-CoA (n-C16:1CoA) <-> Trans-Hexadec-2-enoyl-CoA  (cytosol)
   Genes: B5M06_RS06600 or B5M06_RS03195 or B5M06_RS01325 or B5M06_RS11690

16. Acyl-CoA dehydrogenase (hexadecanoyl-CoA), EC 1.3.99.3
   Flavin adenine dinucleotide oxidized + Palmitoyl-CoA (n-C16:0CoA) <-> Flavin adenine dinucleotide reduced + Trans-Hexadec-2-enoyl-CoA  (cytosol)
   Genes: B5M06_RS03230 or B5M06_RS03080 or B5M06_RS03075 or B5M06_RS05520

17. 3-hydroxyacyl-CoA dehydratase (3-hydroxyhexadecanoyl-CoA), EC 4.2.1.74
   (S)-3-Hydroxyhexadecanoyl-CoA <-> H2O + Trans-Hexadec-2-enoyl-CoA  (cytosol)
   Genes: B5M06_RS08615 or B5M06_RS03195 or B5M06_RS01325 or B5M06_RS11690

18. Acetyl-CoA C-acetyltransferase, EC 2.3.1.9
   2 Acetyl-CoA <-> Acetoacetyl-CoA + Coenzyme A  (cytosol)
   Genes: B5M06_RS03210 or B5M06_RS11470 or B5M06_RS14375 or pcaF or B5M06_RS05600

19. 3-hydroxyacyl-CoA dehydrogenase (acetoacetyl-CoA), EC 1.1.1.35
   Acetoacetyl-CoA + H+ + Nicotinamide adenine dinucleotide - reduced <-> (S)-3-Hydroxybutanoyl-CoA + Nicotinamide adenine dinucleotide  (cytosol)
   Genes: B5M06_RS07370

20. 3-hydroxyacyl-CoA dehydrogenase (acetoacetyl-CoA), EC 1.1.1.35
   (S)-3-Hydroxybutanoyl-CoA + Nicotinamide adenine dinucleotide -> Acetoacetyl-CoA + H+ + Nicotinamide adenine dinucleotide - reduced  (cytosol)
   Genes: B5M06_RS06600 or B5M06_RS11465 or B5M06_RS16190

21. 3-ketoacyl-CoA thiolase, EC 2.3.1.9
   Acetoacetyl-CoA + Coenzyme A -> 2 Acetyl-CoA  (cytosol)
   Genes: B5M06_RS07635

22. Acetyl-CoA C-acyltransferase (butanoyl-CoA) (r), EC 2.3.1.9
   Acetyl-CoA + Butanoyl-CoA <-> 3-Oxohexanoyl-CoA + Coenzyme A  (cytosol)
   Genes: B5M06_RS03210 or B5M06_RS05600

23. 3-hydroxyacyl-CoA dehydrogenase (3-oxohexanoyl-CoA), EC 1.1.1.35
   3-Oxohexanoyl-CoA + H+ + Nicotinamide adenine dinucleotide - reduced <-> (S)-3-Hydroxyhexanoyl-CoA + Nicotinamide adenine dinucleotide  (cytosol)
   Genes: B5M06_RS07370 or B5M06_RS03220

24. 3-hydroxyacyl-CoA dehydrogenase (3-oxohexanoyl-CoA), EC 1.1.1.35
   (S)-3-Hydroxyhexanoyl-CoA + Nicotinamide adenine dinucleotide -> 3-Oxohexanoyl-CoA + H+ + Nicotinamide adenine dinucleotide - reduced  (cytosol)
   Genes: B5M06_RS06600 or B5M06_RS16190

25. Acetyl-CoA C-acyltransferase (hexanoyl-CoA) (r), EC 2.3.1.9
   Acetyl-CoA + Hexanoyl-CoA (n-C6:0CoA) <-> 3-Oxooctanoyl-CoA + Coenzyme A  (cytosol)
   Genes: B5M06_RS03210 or B5M06_RS05600

26. 3-hydroxyacyl-CoA dehydrogenase (3-oxooctanoyl-CoA), EC 1.1.1.35
   3-Oxooctanoyl-CoA + H+ + Nicotinamide adenine dinucleotide - reduced <-> (S)-3-Hydroxyoctanoyl-CoA + Nicotinamide adenine dinucleotide  (cytosol)
   Genes: B5M06_RS07370 or B5M06_RS03220

27. 3-hydroxyacyl-CoA dehydrogenase (3-oxooctanoyl-CoA), EC 1.1.1.35
   (S)-3-Hydroxyoctanoyl-CoA + Nicotinamide adenine dinucleotide -> 3-Oxooctanoyl-CoA + H+ + Nicotinamide adenine dinucleotide - reduced  (cytosol)
   Genes: B5M06_RS06600 or B5M06_RS16190

28. Acetyl-CoA C-acyltransferase (octanoyl-CoA) (r), EC 2.3.1.9
   Acetyl-CoA + Octanoyl-CoA (n-C8:0CoA) <-> 3-Oxodecanoyl-CoA + Coenzyme A  (cytosol)
   Genes: B5M06_RS03210 or B5M06_RS05600

29. 3-hydroxyacyl-CoA dehydrogenase (3-oxodecanoyl-CoA), EC 1.1.1.35
   3-Oxodecanoyl-CoA + H+ + Nicotinamide adenine dinucleotide - reduced <-> (S)-3-Hydroxydecanoyl-CoA + Nicotinamide adenine dinucleotide  (cytosol)
   Genes: B5M06_RS07370 or B5M06_RS03220

30. 3-hydroxyacyl-CoA dehydratase (3-hydroxydecanoyl-CoA), EC 4.2.1.74
   (S)-3-Hydroxydecanoyl-CoA <-> Trans-Dec-2-enoyl-CoA + H2O  (cytosol)
   Genes: B5M06_RS08615 or B5M06_RS03195 or B5M06_RS01325 or B5M06_RS11690

31. Acyl-CoA dehydrogenase (decanoyl-CoA), EC 1.3.99.3
   Decanoyl-CoA (n-C10:0CoA) + Flavin adenine dinucleotide oxidized <-> Trans-Dec-2-enoyl-CoA + Flavin adenine dinucleotide reduced  (cytosol)
   Genes: B5M06_RS03230 or B5M06_RS03080 or B5M06_RS03075 or B5M06_RS05520

32. 3-hydroxyacyl-CoA dehydrogenase (3-oxodecanoyl-CoA), EC 1.1.1.35
   (S)-3-Hydroxydecanoyl-CoA + Nicotinamide adenine dinucleotide -> 3-Oxodecanoyl-CoA + H+ + Nicotinamide adenine dinucleotide - reduced  (cytosol)
   Genes: B5M06_RS06600 or B5M06_RS16190

33. Acetyl-CoA C-acyltransferase (dodecanoyl-CoA) (r), EC 2.3.1.9
   Acetyl-CoA + Dodecanoyl-CoA (n-C12:0CoA) <-> 3-Oxotetradecanoyl-CoA + Coenzyme A  (cytosol)
   Genes: B5M06_RS03210 or B5M06_RS05600

34. 3-hydroxyacyl-CoA dehydrogenase (3-oxotetradecanoyl-CoA), EC 1.1.1.35
   3-Oxotetradecanoyl-CoA + H+ + Nicotinamide adenine dinucleotide - reduced <-> (S)-3-Hydroxytetradecanoyl-CoA + Nicotinamide adenine dinucleotide  (cytosol)
   Genes: B5M06_RS07370 or B5M06_RS03220

35. 3-hydroxyacyl-CoA dehydrogenase (3-oxotetradecanoyl-CoA), EC 1.1.1.35
   (S)-3-Hydroxytetradecanoyl-CoA + Nicotinamide adenine dinucleotide -> 3-Oxotetradecanoyl-CoA + H+ + Nicotinamide adenine dinucleotide - reduced  (cytosol)
   Genes: B5M06_RS06600 or B5M06_RS16190

36. Acetyl-CoA C-acyltransferase (tetradecanoyl-CoA) (r), EC 2.3.1.9
   Acetyl-CoA + Tetradecanoyl-CoA (n-C14:0CoA) <-> 3-Oxohexadecanoyl-CoA + Coenzyme A  (cytosol)
   Genes: B5M06_RS03210 or B5M06_RS05600

37. 3-hydroxyacyl-CoA dehydrogenase (3-oxohexadecanoyl-CoA), EC 1.1.1.35
   3-Oxohexadecanoyl-CoA + H+ + Nicotinamide adenine dinucleotide - reduced <-> (S)-3-Hydroxyhexadecanoyl-CoA + Nicotinamide adenine dinucleotide  (cytosol)
   Genes: B5M06_RS07370 or B5M06_RS03220

38. 3-hydroxyacyl-CoA dehydrogenase (3-oxohexadecanoyl-CoA), EC 1.1.1.35
   (S)-3-Hydroxyhexadecanoyl-CoA + Nicotinamide adenine dinucleotide -> 3-Oxohexadecanoyl-CoA + H+ + Nicotinamide adenine dinucleotide - reduced  (cytosol)
   Genes: B5M06_RS06600 or B5M06_RS16190

39. Acetyl-CoA acyltransferase (hexadecanoyl-CoA), (r)
   3-Oxooctadecanoyl-CoA + Coenzyme A <-> Acetyl-CoA + Palmitoyl-CoA (n-C16:0CoA)  (cytosol)
   Genes: B5M06_RS05600

40. Acetyl-CoA carboxylase, EC 6.4.1.2
   Acetyl-CoA + ATP + Bicarbonate -> ADP + H+ + Malonyl-CoA + Phosphate  (cytosol)
   Genes: B5M06_RS00955 and accD and accC and accB

41. Malonyl-CoA-ACP transacylase, EC 2.3.1.86
   Acyl carrier protein + Malonyl-CoA <-> Coenzyme A + Malonyl-[acyl-carrier protein]  (cytosol)
   Genes: fabD or (acpP and fabD)

42. Fatty acid biosynthesis (n-C12:0)
   Acetoacetyl-ACP + 14 H+ + 4 Malonyl-[acyl-carrier protein] + 10 Nicotinamide adenine dinucleotide phosphate - reduced -> 4 Acyl carrier protein + 4 CO2 + Dodecanoyl-ACP (n-C12:0ACP) + 5 H2O + 10 Nicotinamide adenine dinucleotide phosphate  (cytosol)
   Genes: fabI and fabZ and fabF and fabG

43. Acetyl-CoA ACP transacylase, EC 2.3.1.86
   Acyl carrier protein + Acetyl-CoA <-> Acetyl-ACP + Coenzyme A  (cytosol)
   Genes: fabF or B5M06_RS02170 or fabB or (acpP and B5M06_RS02170)

44. Beta-ketoacyl-ACP synthase, EC 2.3.1.86
   Acetyl-ACP + H+ + Malonyl-[acyl-carrier protein] -> Acyl carrier protein + Acetoacetyl-ACP + CO2  (cytosol)
   Genes: fabF or B5M06_RS02170 or fabB

45. Fatty acid biosynthesis (n-C14:0)
   Acetoacetyl-ACP + 17 H+ + 5 Malonyl-[acyl-carrier protein] + 12 Nicotinamide adenine dinucleotide phosphate - reduced -> 5 Acyl carrier protein + 5 CO2 + 6 H2O + Myristoyl-ACP (n-C14:0ACP) + 12 Nicotinamide adenine dinucleotide phosphate  (cytosol)
   Genes: fabI and fabZ and fabF and fabG

46. Fatty acid biosynthesis (n-C16:0)
   Acetoacetyl-ACP + 20 H+ + 6 Malonyl-[acyl-carrier protein] + 14 Nicotinamide adenine dinucleotide phosphate - reduced -> 6 Acyl carrier protein + 6 CO2 + 7 H2O + 14 Nicotinamide adenine dinucleotide phosphate + Palmitoyl-ACP (n-C16:0ACP)  (cytosol)
   Genes: fabI and fabZ and fabF and fabG

47. 3-hydroxy-myristoyl-ACP synthesis
   Dodecanoyl-ACP (n-C12:0ACP) + 2 H+ + Malonyl-[acyl-carrier protein] + Nicotinamide adenine dinucleotide phosphate - reduced -> (R)-3-Hydroxytetradecanoyl-[acyl-carrier protein] + Acyl carrier protein + CO2 + Nicotinamide adenine dinucleotide phosphate  (cytosol)
   Genes: fabF and fabG

48. Beta-ketoacyl-ACP synthase (2), EC 2.3.1.180
   Acetyl-CoA + H+ + Malonyl-[acyl-carrier protein] -> Acetoacetyl-ACP + CO2 + Coenzyme A  (cytosol)
   Genes: fabF or B5M06_RS02170

49. Malonyl-ACP decarboxylase, EC 4.1.1.87
   H+ + Malonyl-[acyl-carrier protein] -> Acetyl-ACP + CO2  (cytosol)
   Genes: fabF or B5M06_RS02170 or fabB

50. Acetyl-CoA C-acyltransferase (decanoyl-CoA) (r), EC 2.3.1.9
   3-Oxododecanoyl-CoA + Coenzyme A -> Acetyl-CoA + Decanoyl-CoA (n-C10:0CoA)  (cytosol)
   Genes: B5M06_RS03210 or B5M06_RS05600

51. 3-hydroxyacyl-CoA dehydrogenase (3-oxododecanoyl-CoA), EC 1.1.1.35
   3-Oxododecanoyl-CoA + H+ + Nicotinamide adenine dinucleotide - reduced <-> (S)-3-Hydroxydodecanoyl-CoA + Nicotinamide adenine dinucleotide  (cytosol)
   Genes: B5M06_RS07370 or B5M06_RS03220

52. 3-hydroxyacyl-CoA dehydrogenase (3-oxododecanoyl-CoA), EC 1.1.1.35
   (S)-3-Hydroxydodecanoyl-CoA + Nicotinamide adenine dinucleotide -> 3-Oxododecanoyl-CoA + H+ + Nicotinamide adenine dinucleotide - reduced  (cytosol)
   Genes: B5M06_RS06600 or B5M06_RS16190

53. 3-hydroxyacyl-CoA dehydrogenase (3-oxooctadecanoyl-CoA), peroxisomal, EC 1.1.1.35
   3-Oxooctadecanoyl-CoA + H+ + Nicotinamide adenine dinucleotide - reduced <-> (S)-3-Hydroxyoctadecanoyl-CoA + Nicotinamide adenine dinucleotide  (cytosol)
   Genes: B5M06_RS07370

54. 3-hydroxyacyl-CoA dehydrogenase (3-oxooctadecanoyl-CoA), EC 1.1.1.35
   (S)-3-Hydroxyoctadecanoyl-CoA + Nicotinamide adenine dinucleotide -> 3-Oxooctadecanoyl-CoA + H+ + Nicotinamide adenine dinucleotide - reduced  (cytosol)
   Genes: B5M06_RS06600